AGORA2 Anaerobiospirillum succiniciproducens DSM 640001: Terpenoid backbone biosynthesis
Organism: Anaerobiospirillum succiniciproducens DSM 640001
14 reactions and 8 genes.

1. 1-deoxy-D-xylulose 5-phosphate synthase, EC 4.1.3.37
   Glyceraldehyde 3-phosphate + H+ + Pyruvate → CO2 + 1-deoxy-D-xylulose 5-phosphate  (cytosol)
   Genes: g.207031.CDS.226

2. 1-deoxy-D-xylulose reductoisomerase, reversible, EC 1.1.1.267
   1-deoxy-D-xylulose 5-phosphate + H+ + NADPH ⇌ 2-C-methyl-D-erythritol 4-phosphate + NADP+  (cytosol)
   Genes: g.207031.CDS.766

3. 2-C-methyl-D-erythritol 4-phosphate cytidylyltransferase, EC 2.7.7.60
   2-C-methyl-D-erythritol 4-phosphate + CTP + H+ → 4-(cytidine 5-diphospho)-2-C-methyl-D-erythritol + Diphosphate  (cytosol)
   Genes: g.207031.CDS.1640

4. 4-(cytidine 5-diphospho)-2-C-methyl-D-erythritol kinase, EC 2.7.1.148
   4-(cytidine 5-diphospho)-2-C-methyl-D-erythritol + ATP → 2-phospho-4-(cytidine 5-diphospho)-2-C-methyl-D-erythritol + ADP + H+  (cytosol)
   Genes: g.207031.CDS.316

5. 2-C-methyl-D-erythritol 2,4-cyclodiphosphate synthase, EC 4.6.1.12
   2-phospho-4-(cytidine 5-diphospho)-2-C-methyl-D-erythritol → 2-C-methyl-D-erythritol 2,4-cyclodiphosphate + CMP  (cytosol)
   Genes: g.207031.CDS.1548

6. 2C-methyl-D-erythritol 2,4 cyclodiphosphate dehydratase, EC 1.17.7.1
   2-C-methyl-D-erythritol 2,4-cyclodiphosphate + NADH → 1-hydroxy-2-methyl-2-(E)-butenyl 4-diphosphate + H2O + NAD+  (cytosol)
   Genes: g.207031.CDS.1612

7. 1-hydroxy-2-methyl-2-(E)-butenyl 4-diphosphate reductase (dmpp), EC 1.17.1.2
   1-hydroxy-2-methyl-2-(E)-butenyl 4-diphosphate + H+ + NADH → Dimethylallyl diphosphate + H2O + NAD+  (cytosol)
   Genes: g.207031.CDS.1577

8. 4-hydroxy-3-methylbut-2-enyl diphosphate reductase (NADP), reversible, EC 1.17.1.2
   1-hydroxy-2-methyl-2-(E)-butenyl 4-diphosphate + H+ + NADPH ⇌ Dimethylallyl diphosphate + H2O + NADP+  (cytosol)
   Genes: g.207031.CDS.1577

9. 1-hydroxy-2-methyl-2-(E)-butenyl 4-diphosphate reductase (ipdp), EC 1.17.1.2
   1-hydroxy-2-methyl-2-(E)-butenyl 4-diphosphate + H+ + NADH → H2O + Isopentenyl diphosphate + NAD+  (cytosol)
   Genes: g.207031.CDS.1577

10. geranylgeranyltranstransferase, EC 2.5.1.81
   2-trans,6-trans,10-trans-geranylgeranyl diphosphate(3-) + Isopentenyl diphosphate → all-trans-Pentaprenyl diphosphate + Diphosphate  (cytosol)
   Genes: g.207031.CDS.1460

11. trans-pentaprenyltranstransferase, EC 2.5.1.90
   Isopentenyl diphosphate + all-trans-Pentaprenyl diphosphate → all-trans-Hexaprenyl diphosphate + Diphosphate  (cytosol)
   Genes: g.207031.CDS.1460

12. trans-hexaprenyltranstransferase, EC 2.5.1.30
   all-trans-Hexaprenyl diphosphate + Isopentenyl diphosphate → all-trans-Heptaprenyl diphosphate + Diphosphate  (cytosol)
   Genes: g.207031.CDS.1460

13. all-trans-Heptaprenyltransferase, EC 2.5.1.90
   all-trans-Heptaprenyl diphosphate + Isopentenyl diphosphate → all-trans-Octaprenyl diphosphate + Diphosphate  (cytosol)
   Genes: g.207031.CDS.1460

14. isopentenyl-diphosphateNAD(P)+ oxidoreductase, EC 1.17.1.2
   1-hydroxy-2-methyl-2-(E)-butenyl 4-diphosphate + H+ + NADPH → H2O + Isopentenyl diphosphate + NADP+  (cytosol)
   Genes: g.207031.CDS.1577